# Phenylalanine metabolism - Proteus vulgaris
KEGG pathway pvg00360
Organism: Proteus vulgaris (Prokaryotes > Bacteria > Enterobacteria > Proteus)
Derived from the reference map by orthology, which does not show that the pathway is active here.
Class: Metabolism > Amino acid metabolism

[Reactions]
Phenylpyruvate <=> L-Phenylalanine. L-Phenylalanine + 2-Oxoglutarate <=> Phenylpyruvate + L-Glutamate (R00694, EC 2.6.1.1, 2.6.1.57, 2.6.1.9). Catalysed by aspartate aminotransferase: CRN77_16180; histidinol-phosphate aminotransferase: CRN77_16520, CRN77_11755; aromatic-amino-acid transaminase: CRN77_05905.
D-Phenylalanine => Phenylpyruvate. D-Phenylalanine + H2O + Quinone <=> Phenylpyruvate + Ammonia + Hydroquinone (R01374, EC 1.4.5.1). Catalysed by D-amino-acid dehydrogenase: CRN77_11520.
D-Phenylalanine <=> Phenylpyruvate. D-Phenylalanine + 2-Oxoglutarate <=> Phenylpyruvate + D-Glutamate (R01582, EC 2.6.1.21). Catalysed by D-alanine transaminase: CRN77_10360.
L-Phenylalanine => N-Acetyl-L-phenylalanine. Acetyl-CoA + L-Phenylalanine <=> CoA + N-Acetyl-L-phenylalanine (R00693, EC 2.3.1.53). Catalysed by L-phenylalanine/L-methionine N-acetyltransferase: CRN77_02170.
